# GPB5
Organism: Bos taurus

Receptors in cell-cell communication lists:
- TSHR (Thyrotropin receptor): listed by ConnectomeDB2025; inferred from the human pair; PMID 16210345